One subsystem of AGORA2 Butyrivibrio proteoclasticus B316, a genome-scale metabolic model of Butyrivibrio proteoclasticus B316, version 2.01: 19 reactions and 23 genes.

reaction | equation | compartment | EC | gene rule | PMID
Alpha-Amylase, Extracellular (Strch1 -> Strch2) | 8 Water + starch, structure 1 (1,6-{7[1,4-Glc], 4[1,4-Glc]}) → 8 D-glucose + starch, structure 2 (1,6-{2[1,4-Glc], [1,4-Glc]}) | extracellular space | - | - | -
Oligo-1, 6-Glucosidase (Strch2 ->Strch3), Extracellular | Water + starch, structure 2 (1,6-{2[1,4-Glc], [1,4-Glc]}) → D-glucose + Maltose | extracellular space | - | - | -
Alpha-Amylase, Extracellular (Glygn2 -> Glygn4) | glycogen, structure 2 (glycogenin-1,6-{7[1,4-Glc], 4[1,4-Glc]}) + 8 Water → 8 D-glucose + glycogen, structure 4 (glycogenin-1,6-{2[1,4-Glc], [1,4-Glc]}) | extracellular space | - | - | -
Oligo-1, 6-Glucosidase (Glygn4 -> Glygn5), Extracellular | glycogen, structure 4 (glycogenin-1,6-{2[1,4-Glc], [1,4-Glc]}) + Water → D-glucose + glycogen, structure 5 (glycogenin-2[1,4-Glc]) | extracellular space | - | - | -
Glucoamylase, Extracellular (Glygn5 -> Malt) | glycogen, structure 5 (glycogenin-2[1,4-Glc]) + Water → Tyr-194 of apo-glycogenin protein (primer for glycogen synthesis) + Maltose | extracellular space | - | - | -
1,4-beta-D-Glucan glucohydrolase | cellobiose + Water → 2 D-glucose | cytosol | 3.2.1.21 | BPR_RS10615 or BPR_RS10605 or BPR_RS03565 or BPR_RS04345 or BPR_RS00740 or BPR_RS16150 or BPR_RS00970 or BPR_RS10610 | -
beta-glucosidase (methyl-alpha-D-glucoside) | Water + alpha-Methyl-D-glucoside ⇌ D-glucose + methanol | cytosol | 3.2.1.21 | BPR_RS04345 or BPR_RS00740 or BPR_RS10610 or BPR_RS00970 or BPR_RS16150 or BPR_RS10615 or BPR_RS10605 or BPR_RS03565 | -
beta-glucosidase | Water + beta-Methylglucoside ⇌ D-glucose + methanol | cytosol | 3.2.1.21 | BPR_RS04345 or BPR_RS00740 or BPR_RS16150 or BPR_RS00970 or BPR_RS10610 or BPR_RS10605 or BPR_RS10615 or BPR_RS03565 | -
beta-fructofuranosidase | Water + Sucrose 6-phosphate → D-Fructose + D-Glucose 6-phosphate | cytosol | 3.2.1.26 | BPR_RS08650 or BPR_RS09905 | -
glycogen synthase (ADPGlc) | ADP alpha-D-glucoside(2-) → ADP + Glycogen + proton | cytosol | 2.4.1.21 | BPR_RS06405 | -
glycogen phosphorylase | Glycogen + hydrogenphosphate → D-Glucose 1-phosphate | cytosol | - | BPR_RS10720 or BPR_RS14440 | -
Glucose-1-phosphate cytidylyltransferase (EC 2.7.7.33) | CTP + D-Glucose 1-phosphate + proton ⇌ CDPglucose + Diphosphate | cytosol | 2.7.7.33 | BPR_RS05705 or BPR_RS12750 or BPR_RS05710 | -
maltose-6-phosphate hydrolase | Water + Maltose 6-phosphate → D-Glucose 6-phosphate + D-glucose | cytosol | 3.2.1.122 | - | -
maltose trehalose isomerase | Trehalose ⇌ Maltose | cytosol | 5.4.99.16 | BPR_RS03735 | -
Amylomaltase (maltotriose) | Maltose + maltotriose → D-glucose + Maltotetraose | cytosol | 2.4.1.25 | BPR_RS12280 | -
Amylomaltase (maltotetraose) | Maltose + Maltotetraose → D-glucose + maltopentaose | cytosol | 2.4.1.25 | BPR_RS12280 | -
Amylomaltase (maltopentaose) | Maltose + maltopentaose → D-glucose + Maltohexaose | cytosol | 2.4.1.25 | BPR_RS12280 | -
Amylomaltase (maltohexaose) | Maltose + Maltohexaose → D-glucose + maltoheptaose | cytosol | 2.4.1.25 | BPR_RS12280 | -
Alpha-Glucosidase | Water + Maltose → 2 D-glucose | cytosol | 3.2.1.20 | (BPR_RS14515 or BPR_RS00930 or BPR_RS00725) or (BPR_RS19580 or BPR_RS16055) | -

Genes: BPR_RS12280, BPR_RS10615, BPR_RS10605, BPR_RS03565, BPR_RS04345, BPR_RS00740, BPR_RS16150, BPR_RS00970, BPR_RS10610, BPR_RS08650, BPR_RS09905, BPR_RS05705, BPR_RS12750, BPR_RS05710, BPR_RS10720, BPR_RS14440, BPR_RS06405, BPR_RS14515, BPR_RS00930, BPR_RS00725, BPR_RS19580, BPR_RS16055, BPR_RS03735

Subsystem: Starch and sucrose metabolism